Organism: Mus musculus (translated from human by orthology)
Evidence: text mining, prediction, high-throughput screens or automatic expansion of pathway diagrams; not curated as such by hand

Text-mined or predicted regulation:
[this gene product] ([this gene product]) induces transcription of [this gene product] [ExTRI, ReMap, DoRothEA confidence D; PMID 10524622, 11779502, 17682124, 18172866, 19237549, 20208555, 21156323, 8650231, 9722295]
Tcf3 induces transcription of [this gene product] [ExTRI, GEREDB, JASPAR, ReMap, DoRothEA confidence C; PMID 12477815, 15030778, 18538592, 8639790]
Ebf1 (Transcription factor COE1) induces transcription of [this gene product] [ExTRI, ReMap, DoRothEA confidence D; PMID 10435576, 12477815, 16464566]
Pax2 induces transcription of [this gene product] [GEREDB; PMID 11704761, 17166926]
Spi1 (Transcription factor PU.1) induces transcription of [this gene product] [ExTRI, GEREDB; PMID 10688639, 15469848]
Ahr induces transcription of [this gene product] [ExTRI; PMID 7541987]
Cebpa (CCAAT/enhancer-binding protein alpha) represses transcription of [this gene product] [GEREDB, PAZAR, DoRothEA confidence D; PMID 16407117]
Lef1 (Lymphoid enhancer-binding factor 1) induces transcription of [this gene product] [GEREDB; PMID 12244173]
Transcription factors without a cited paper, each regulates transcription of [this gene product]: Arid3a, Batf, Bcl6, Cbx2, Crem, Kmt2a, Nfkb1, Nfkb2, Pax6, Pcgf2, Pou5f1, Yy1, Zeb1, Znf207 [ReMap, DoRothEA confidence D]; Bcl11a, Spib [ARACNe-GTEx, ReMap, DoRothEA confidence C]; Ctbp2, Suz12 [ENCODE-proximal]; Ctcf [PAZAR, ReMap, DoRothEA confidence B]; E2f1, E2f4, Egr1, Esr1, Ets1, Fos, Foxa1, Gata3, Hnf4a, Prdm14, Sox2, Stat1, Tal1, Tfap2c, Znf263 [PAZAR, DoRothEA confidence D]; Pou2f1 [RegNetwork, TRED, DoRothEA confidence D]; Runx3 [ARACNe-GTEx, JASPAR, ReMap, DoRothEA confidence B]

Target: Pax5
Identifier: Q02650
Protein name: Paired box protein Pax-5